L-proline biosynthesis in Xylanimonas allomyrinae

Class: Amino-acid biosynthesis. Proteins placed by automatic annotation (unreviewed entries).

Sub-pathway: L-glutamate 5-semialdehyde from L-glutamate
Step 1 of 2: glutamate 5-kinase (EC 2.7.2.11). Genes: proB (ET495_01190, A0A4P6EI03)
  L-glutamate + ATP = L-glutamyl 5-phosphate + ADP [RHEA:14877]
Step 2 of 2: glutamate-5-semialdehyde dehydrogenase (EC 1.2.1.41). Genes: proA (ET495_01200, A0A4P6EKF7)
  L-glutamate 5-semialdehyde + phosphate + NADP(+) = L-glutamyl 5-phosphate + NADPH + H(+) [RHEA:19541]
